MapMan bin: Coenzyme metabolism > chlorophyll metabolism > chlorophyll biosynthesis > chlorophyll synthase (CHLG)
Species: Populus trichocarpa
Database: MapMan bin assignment (PLAZA 5.0)
Identifier: 7.13.1.5
Parent bin: Coenzyme metabolism > chlorophyll metabolism > chlorophyll biosynthesis

Genes assigned to this bin (2):
- LOC7466089 (chlorophyll synthase, chloroplastic)
- LOC7487329 (chlorophyll synthase, chloroplastic)
